UMP biosynthesis via de novo pathway in Bartonella australis AUST/NH1

Class: Pyrimidine metabolism. Proteins placed by automatic annotation (unreviewed entries).

Sub-pathway: (S)-dihydroorotate from bicarbonate
Step 1 of 3: carbamoyl-phosphate synthase (glutamine-hydrolyzing) (EC 6.3.5.5); glutaminase (EC 3.5.1.2). Genes: carA (BAnh1_08640, M1P4F7)
  hydrogencarbonate + L-glutamine + 2 ATP + H2O = carbamoyl phosphate + L-glutamate + 2 ADP + phosphate + 2 H(+) [RHEA:18633]
  L-glutamine + H2O = L-glutamate + NH4(+) [RHEA:15889]
Step 1 of 3: carbamoyl-phosphate synthase (glutamine-hydrolyzing) (EC 6.3.5.5); carbamoyl-phosphate synthase (ammonia) (EC 6.3.4.16). Genes: carB (BAnh1_08660, M1NZ74)
  hydrogencarbonate + L-glutamine + 2 ATP + H2O = carbamoyl phosphate + L-glutamate + 2 ADP + phosphate + 2 H(+) [RHEA:18633]
  hydrogencarbonate + NH4(+) + 2 ATP = carbamoyl phosphate + 2 ADP + phosphate + 2 H(+) [RHEA:18029]
Step 2 of 3: aspartate carbamoyltransferase (EC 2.1.3.2). Genes: pyrB (BAnh1_06200, M1N3M9)
  carbamoyl phosphate + L-aspartate = N-carbamoyl-L-aspartate + phosphate + H(+) [RHEA:20013]

Sub-pathway: orotate from (S)-dihydroorotate (quinone route)
Step 1 of 1: dihydroorotate dehydrogenase (quinone) (EC 1.3.5.2). Genes: pyrD (BAnh1_02140, M1NXA7)
  (S)-dihydroorotate + a quinone = orotate + a quinol [RHEA:30187]

Sub-pathway: UMP from orotate
Step 1 of 2: orotate phosphoribosyltransferase (EC 2.4.2.10). Genes: pyrE (BAnh1_04320, M1NSJ2)
  orotidine 5'-phosphate + diphosphate = orotate + 5-phospho-alpha-D-ribose 1-diphosphate [RHEA:10380]
Step 2 of 2: orotidine-5'-phosphate decarboxylase (EC 4.1.1.23). Genes: pyrF (BAnh1_02790, M1NXG3)
  orotidine 5'-phosphate + H(+) = UMP + CO2 [RHEA:11596]
